Organism: Salvia bowleyana
Source: MapMan bin assignment (PLAZA 5.0)

Genes assigned to this bin (1):
- SalBow4G1586

MapMan bin: Chromatin organisation > post-translational histone modification > histone lysine methylation > AOD group histone demethylase activities > lysine-specific demethylase (LDL/KDM1)
Identifier: 12.3.3.7.1
Parent bin: Chromatin organisation > post-translational histone modification > histone lysine methylation > AOD group histone demethylase activities
